# Cysteine and methionine metabolism - Pantoea phytostimulans
KEGG pathway pphi00270
Organism: Pantoea phytostimulans (Prokaryotes > Bacteria > Enterobacteria > Pantoea)
Derived from the reference map by orthology, which does not show that the pathway is active here.
Only part of this genome's gene assignments is listed here.
Class: Metabolism > Amino acid metabolism

Cysteine and methionine are sulfur-containing amino acids. Cysteine is synthesized from serine through different pathways in different organism groups. In bacteria and plants, cysteine is converted from serine (via acetylserine) by transfer of hydrogen sulfide. In animals, methionine-derived homocysteine is used as sulfur source and its condensation product with serine (cystathionine) is converted to cysteine. Cysteine is metabolized to pyruvate in multiple routes. Methionine is an essential amino acid, which animals cannot synthesize. In bacteria and plants, methionine is synthesized from aspartate. S-Adenosylmethionine (SAM), synthesized from methionine and ATP, is a methyl group donor in many important transfer reactions including DNA methylation for regulation of gene expression. SAM may also be used to regenerate methionine in the methionine salvage pathway.

Methionine biosynthesis, aspartate => homoserine => methionine (module M00017, complete in this genome):
(1) L-Aspartate => 4-Phospho-L-aspartate. ATP + L-Aspartate <=> ADP + 4-Phospho-L-aspartate (R00480, EC 2.7.2.4). Catalysed by aspartate kinase: lysC (ACF2G4_15790); bifunctional aspartokinase / homoserine dehydrogenase 1: thrA (ACF2G4_17435).
(2) 4-Phospho-L-aspartate => L-Aspartate 4-semialdehyde. L-Aspartate 4-semialdehyde + Orthophosphate + NADP+ <=> 4-Phospho-L-aspartate + NADPH + H+ (R02291, EC 1.2.1.11). Catalysed by aspartate-semialdehyde dehydrogenase: asd (ACF2G4_12985).
(3) L-Aspartate 4-semialdehyde <=> L-Homoserine. L-Homoserine + NAD+ <=> L-Aspartate 4-semialdehyde + NADH + H+ (R01773, EC 1.1.1.3). Catalysed by bifunctional aspartokinase / homoserine dehydrogenase 1: thrA. Alternatively: L-Homoserine + NADP+ <=> L-Aspartate 4-semialdehyde + NADPH + H+ (R01775, EC 1.1.1.3). Catalysed by bifunctional aspartokinase / homoserine dehydrogenase 1: thrA.
(4) L-Homoserine <=> O-Succinyl-L-homoserine. Succinyl-CoA + L-Homoserine <=> CoA + O-Succinyl-L-homoserine (R01777, EC 2.3.1.46). Catalysed by homoserine O-succinyltransferase/O-acetyltransferase: metA (ACF2G4_15735).
(5) O-Succinyl-L-homoserine => L-Cystathionine. O-Succinyl-L-homoserine + L-Cysteine <=> L-Cystathionine + Succinate (R03260, EC 2.5.1.48). Catalysed by cystathionine gamma-synthase: metB (ACF2G4_13830).
(6) From the product of step 3: L-Homoserine => O-Phospho-L-homoserine. ATP + L-Homoserine <=> ADP + O-Phospho-L-homoserine (R01771, EC 2.7.1.39). Catalysed by homoserine kinase: thrB (ACF2G4_17440).
(7) O-Phospho-L-homoserine => L-Cystathionine. Reaction R13363.
(8) L-Cystathionine => L-Homocysteine. L-Cystathionine + H2O <=> L-Homocysteine + Ammonia + Pyruvate (R01286, EC 4.4.1.13). Catalysed by cysteine-S-conjugate beta-lyase: metC (ACF2G4_11450); cysteine-S-conjugate beta-lyase: ACF2G4_04715.
(9) L-Homocysteine => L-Methionine. 5-Methyltetrahydrofolate + L-Homocysteine <=> Tetrahydrofolate + L-Methionine (R00946, EC 2.1.1.13). Catalysed by 5-methyltetrahydrofolate--homocysteine methyltransferase: metH (ACF2G4_15760).

Methionine salvage pathway (module M00034, complete in this genome):
(1) L-Methionine => S-Adenosyl-L-methionine. Orthophosphate + Diphosphate + S-Adenosyl-L-methionine <=> ATP + L-Methionine + H2O (R00177, EC 2.5.1.6). Catalysed by S-adenosylmethionine synthetase: metK (ACF2G4_10930).
(2) S-Adenosyl-L-methionine => S-Adenosylmethioninamine. S-Adenosyl-L-methionine + H+ <=> S-Adenosylmethioninamine + CO2 (R00178, EC 4.1.1.50). Catalysed by S-adenosylmethionine decarboxylase: speD (ACF2G4_17965).
(3) S-Adenosylmethioninamine => 5'-Methylthioadenosine. S-Adenosylmethioninamine + Putrescine <=> 5'-Methylthioadenosine + Spermidine (R01920, EC 2.5.1.16). Catalysed by spermidine synthase: speE (ACF2G4_17970).
(4) 5'-Methylthioadenosine => 5-Methylthio-D-ribose. 5'-Methylthioadenosine + H2O <=> Adenine + 5-Methylthio-D-ribose (R01401, EC 3.2.2.9). Catalysed by adenosylhomocysteine nucleosidase: mtnN (ACF2G4_18105).
(5) 5-Methylthio-D-ribose => S-Methyl-5-thio-D-ribose 1-phosphate. ATP + 5-Methylthio-D-ribose <=> ADP + S-Methyl-5-thio-D-ribose 1-phosphate (R04143, EC 2.7.1.100). Catalysed by 5-methylthioribose kinase: mtnK (ACF2G4_00025).
(6) S-Methyl-5-thio-D-ribose 1-phosphate <=> S-Methyl-5-thio-D-ribulose 1-phosphate (R04420, EC 5.3.1.23). Catalysed by methylthioribose-1-phosphate isomerase: mtnA (ACF2G4_00020).
(7) S-Methyl-5-thio-D-ribulose 1-phosphate => 2,3-Diketo-5-methylthiopentyl-1-phosphate. Reaction R07392.
(8) 2,3-Diketo-5-methylthiopentyl-1-phosphate => 2-Hydroxy-3-keto-5-methylthiopentenyl-1-phosphate. Reaction R07393.
(9) 2-Hydroxy-3-keto-5-methylthiopentenyl-1-phosphate => 1,2-Dihydroxy-5-(methylthio)pent-1-en-3-one. Reaction R07394.
  Alternative to steps 8-9: 2,3-Diketo-5-methylthiopentyl-1-phosphate => 1,2-Dihydroxy-5-(methylthio)pent-1-en-3-one. 2,3-Diketo-5-methylthiopentyl-1-phosphate + H2O <=> 1,2-Dihydroxy-5-(methylthio)pent-1-en-3-one + Orthophosphate (R07395, EC 3.1.3.77). Catalysed by enolase-phosphatase E1: mtnC (ACF2G4_00010).
(10) 1,2-Dihydroxy-5-(methylthio)pent-1-en-3-one => 4-Methylthio-2-oxobutanoic acid. Reaction R07364.
(11) 4-Methylthio-2-oxobutanoic acid => L-Methionine. Reaction R07396 or R12507.

Cysteine biosynthesis, serine => cysteine (module M00021, complete in this genome):
(1) L-Serine <=> O-Acetyl-L-serine. L-Serine + Acetyl-CoA <=> O-Acetyl-L-serine + CoA (R00586, EC 2.3.1.30). Catalysed by serine O-acetyltransferase: cysE (ACF2G4_13965).
(2) O-Acetyl-L-serine + Hydrogen sulfide => L-Cysteine. O-Acetyl-L-serine + Hydrogen sulfide <=> L-Cysteine + Acetate (R00897, EC 2.5.1.47). Catalysed by cysteine synthase: cysK (ACF2G4_09215).

Further reactions:
  S-Adenosyl-L-homocysteine => S-Ribosyl-L-homocysteine. S-Adenosyl-L-homocysteine + H2O <=> S-Ribosyl-L-homocysteine + Adenine (R00194, EC 3.2.2.9). Catalysed by adenosylhomocysteine nucleosidase: mtnN.
  S-Adenosyl-L-methionine => S-Adenosyl-L-homocysteine. S-Adenosyl-L-methionine + DNA cytosine <=> S-Adenosyl-L-homocysteine + 5-Methylcytosine in DNA (R04858, EC 2.1.1.37). Catalysed by DNA (cytosine-5)-methyltransferase 1: dcm (ACF2G4_07165).
  S-Adenosyl-L-methionine => N-Acyl-L-homoserine lactone + 5'-Methylthioadenosine. Acyl-[acyl-carrier protein] + S-Adenosyl-L-methionine <=> Acyl-carrier protein + 5'-Methylthioadenosine + N-Acyl-L-homoserine lactone (R08940, EC 2.3.1.184). Catalysed by acyl homoserine lactone synthase: ACF2G4_02895.
  L-Homocysteine => L-Methionine. S-Methyl-L-methionine + L-Homocysteine <=> 2 L-Methionine (R11063, EC 2.1.1.10). Catalysed by homocysteine S-methyltransferase: mmuM (ACF2G4_09965).
  L-Homoserine => O-Acetyl-L-homoserine. Acetyl-CoA + L-Homoserine <=> CoA + O-Acetyl-L-homoserine (R01776, EC 2.3.1.31). Catalysed by homoserine O-succinyltransferase/O-acetyltransferase: metA.
  O-Acetyl-L-homoserine => L-Homocysteine. O-Acetyl-L-homoserine + Thiosulfate + Thioredoxin + H+ <=> L-Homocysteine + Sulfite + Thioredoxin disulfide + Acetate (R02026). Catalysed by cystathionine gamma-synthase: metB.
  O-Acetyl-L-homoserine => L-Cystathionine. O-Acetyl-L-homoserine + L-Cysteine <=> L-Cystathionine + Acetate (R03217, EC 2.5.1.48). Catalysed by cystathionine gamma-synthase: metB.
  O-Succinyl-L-homoserine => 2-Oxobutanoate. O-Succinyl-L-homoserine + H2O <=> 2-Oxobutanoate + Succinate + Ammonia (R00999, EC 2.5.1.48). Catalysed by cystathionine gamma-synthase: metB.
  2-Oxobutanoate <=> (S)-2-Aminobutanoate. (S)-2-Aminobutanoate + 2-Oxoglutarate <=> 2-Oxobutanoate + L-Glutamate (R10991, EC 2.6.1.42). Catalysed by branched-chain amino acid aminotransferase: ACF2G4_13680.
  (S)-2-Aminobutanoate => gamma-L-Glutamyl-L-2-aminobutyrate. ATP + L-Glutamate + (S)-2-Aminobutanoate <=> ADP + Orthophosphate + gamma-L-Glutamyl-L-2-aminobutyrate (R10993, EC 6.3.2.2). Catalysed by glutamate---cysteine ligase: gshA (ACF2G4_10190).
  O-Succinyl-L-homoserine => L-Homocysteine. O-Succinyl-L-homoserine + Hydrogen sulfide <=> L-Homocysteine + Succinate (R01288, EC 2.5.1.48). Catalysed by cystathionine gamma-synthase: metB.
  L-Cysteine <=> Pyruvate. L-Cysteine + H2O <=> Hydrogen sulfide + Pyruvate + Ammonia (R00782, EC 4.4.1.13). Catalysed by cysteine-S-conjugate beta-lyase: metC; cysteine-S-conjugate beta-lyase: ACF2G4_04715.
  Mercaptopyruvate => Pyruvate. Mercaptopyruvate + Thioredoxin <=> Hydrogen sulfide + Pyruvate + Thioredoxin disulfide (R03105, EC 2.8.1.2). Catalysed by thiosulfate/3-mercaptopyruvate sulfurtransferase: sseA (ACF2G4_09670).
  L-Cystine => Thiocysteine. L-Cystine + H2O <=> Pyruvate + Ammonia + Thiocysteine (R02408, EC 4.4.1.13). Catalysed by cysteine-S-conjugate beta-lyase: metC; cysteine-S-conjugate beta-lyase: ACF2G4_04715.
  O-Phospho-L-serine <=> 3-Phosphonooxypyruvate. O-Phospho-L-serine + 2-Oxoglutarate <=> 3-Phosphonooxypyruvate + L-Glutamate (R04173, EC 2.6.1.52). Catalysed by phosphoserine aminotransferase: serC (ACF2G4_02500).
  O-Phospho-L-serine => L-Cysteine. O-Phospho-L-serine + Hydrogen sulfide <=> L-Cysteine + Orthophosphate (R07274, EC 2.5.1.47). Catalysed by cysteine synthase: cysK.
  O-Acetyl-L-serine => S-Sulfo-L-cysteine. O-Acetyl-L-serine + Thiosulfate <=> S-Sulfo-L-cysteine + Acetate (R03132, EC 2.5.1.144). Catalysed by S-sulfo-L-cysteine synthase (O-acetyl-L-serine-dependent): cysM (ACF2G4_09245).
  (2R)-3-Sulfolactate <=> 3-Sulfopyruvate. (2R)-3-Sulfolactate + NAD+ <=> 3-Sulfopyruvate + NADH + H+ (R07136, EC 1.1.1.37). Catalysed by malate dehydrogenase: mdh (ACF2G4_12170).

Modules complete in this genome:
  Cysteine biosynthesis, serine => cysteine (M00021)
  Methionine salvage pathway (M00034)
  Methionine biosynthesis, aspartate => homoserine => methionine (M00017)
